Pathway: Caprolactam degradation - Mitsuaria sp. 7
KEGG pathway miu00930
Organism: Mitsuaria sp. 7 (Prokaryotes > Bacteria > Betaproteobacteria > Roseateles)
Projected from a reference pathway through KEGG orthologs, so not all of it need apply to this organism.
Class: Metabolism > Xenobiotics biodegradation and metabolism

[Reactions]
* 5-Carboxy-2-pentenoyl-CoA => (3S)-3-Hydroxyadipyl-CoA. 5-Carboxy-2-pentenoyl-CoA + H2O <=> (3S)-3-Hydroxyadipyl-CoA (R06942, EC 4.2.1.17). Catalysed by enoyl-CoA hydratase: ABE85_17750.
* Cyclohexyl isocyanide => N-Cyclohexylformamide. N-Cyclohexylformamide <=> Cyclohexyl isocyanide + H2O (R05771, EC 4.2.1.103). Catalysed by cyclohexyl-isocyanide hydratase: ABE85_09740.
